L-arginine biosynthesis in Aliishimia ponticola

Class: Amino-acid biosynthesis. Proteins placed by automatic annotation (unreviewed entries).

Sub-pathway: N(2)-acetyl-L-ornithine from L-glutamate
Step 1 of 4: amino-acid N-acetyltransferase (EC 2.3.1.1); glutamate N-acetyltransferase (EC 2.3.1.35). Genes: argJ (E4Z66_17075, A0A4S4N806)
  L-glutamate + acetyl-CoA = N-acetyl-L-glutamate + CoA + H(+) [RHEA:24292]
  N(2)-acetyl-L-ornithine + L-glutamate = N-acetyl-L-glutamate + L-ornithine [RHEA:15349]
Step 2 of 4: acetylglutamate kinase (EC 2.7.2.8). Genes: argB (E4Z66_18700, A0A4S4N5T5)
  N-acetyl-L-glutamate + ATP = N-acetyl-L-glutamyl 5-phosphate + ADP [RHEA:14629]
Step 3 of 4: N-acetyl-gamma-glutamyl-phosphate reductase (EC 1.2.1.38). Genes: argC (E4Z66_04715, A0A4S4NIY4)
  N-acetyl-L-glutamate 5-semialdehyde + phosphate + NADP(+) = N-acetyl-L-glutamyl 5-phosphate + NADPH + H(+) [RHEA:21588]
Step 4 of 4: acetylornithine transaminase (EC 2.6.1.11). Genes: argD (E4Z66_12935, A0A4S4N9N5)
  N(2)-acetyl-L-ornithine + 2-oxoglutarate = N-acetyl-L-glutamate 5-semialdehyde + L-glutamate [RHEA:18049]

Sub-pathway: carbamoyl phosphate from bicarbonate
Step 1 of 1: carbamoyl-phosphate synthase (glutamine-hydrolyzing) (EC 6.3.5.5). Genes: carA (E4Z66_10965, A0A4S4NDA4)
  hydrogencarbonate + L-glutamine + 2 ATP + H2O = carbamoyl phosphate + L-glutamate + 2 ADP + phosphate + 2 H(+) [RHEA:18633]
  L-glutamine + H2O = L-glutamate + NH4(+) [RHEA:15889]
Step 1 of 1: carbamoyl-phosphate synthase (glutamine-hydrolyzing) (EC 6.3.5.5); carbamoyl-phosphate synthase (ammonia) (EC 6.3.4.16). Genes: carB (E4Z66_09085, A0A4S4NCH6)
  hydrogencarbonate + L-glutamine + 2 ATP + H2O = carbamoyl phosphate + L-glutamate + 2 ADP + phosphate + 2 H(+) [RHEA:18633]
  hydrogencarbonate + NH4(+) + 2 ATP = carbamoyl phosphate + 2 ADP + phosphate + 2 H(+) [RHEA:18029]

Sub-pathway: L-arginine from L-ornithine and carbamoyl phosphate
Step 2 of 3: argininosuccinate synthase (EC 6.3.4.5). Genes: argG (E4Z66_16925, A0A4S4N9A1)
  L-citrulline + L-aspartate + ATP = 2-(N(omega)-L-arginino)succinate + AMP + diphosphate + H(+) [RHEA:10932]
Step 3 of 3: argininosuccinate lyase (EC 4.3.2.1). Genes: argH (E4Z66_13375, A0A4S4NIX9)
  2-(N(omega)-L-arginino)succinate = fumarate + L-arginine [RHEA:24020]
